Glycerophospholipid metabolism in Dialister hominis

Class: Membrane lipid metabolism. Proteins placed by automatic annotation (unreviewed entries).

Member: glycerol-3-phosphate dehydrogenase [NAD(P)(+)] (EC 1.1.1.94); glycerol-3-phosphate dehydrogenase (NAD(+)) (EC 1.1.1.8). Genes: gpsA (Dia5BBH33_05820, A0A8D4UTU4)
  sn-glycerol 3-phosphate + NAD(+) = dihydroxyacetone phosphate + NADH + H(+) [RHEA:11092]
  sn-glycerol 3-phosphate + NADP(+) = dihydroxyacetone phosphate + NADPH + H(+) [RHEA:11096]
